External stimuli response > pathogen > defense mechanisms > systemic acquired resistance (SAR) > pipecolic acid metabolism > pipecolate oxidase (SOX)
Marchantia polymorpha, MapMan bin assignment (PLAZA 5.0)

Identifier: 26.9.3.1.5.4
Parent bin: External stimuli response > pathogen > defense mechanisms > systemic acquired resistance (SAR) > pipecolic acid metabolism

Genes assigned to this bin (1):
- Mapoly0152s0014
